Organism: Mus musculus (translated from human by orthology)
Evidence: text mining, prediction, high-throughput screens or automatic expansion of pathway diagrams; not curated as such by hand

Text-mined or predicted regulation:
1. Transcription factors without a cited paper, each regulates transcription of [this gene product]: Ctcf [ENCODE-proximal, PAZAR, DoRothEA confidence D]; Ets1, Foxp1, Hnf4a, Stat1, Znf263 [PAZAR, DoRothEA confidence D]; Max [ENCODE-proximal]; Nr2c2 [ENCODE-proximal, HOCOMOCO, JASPAR, ReMap, DoRothEA confidence C]
2. Phosphorylation at Ser26 by Prkaa2 [PhosphoNetworks]
3. Phosphorylation at Thr119 by Prkaa2 [PhosphoNetworks]
4. Phosphorylation at Ser122 by Vrk3 [PhosphoNetworks]
5. Phosphorylation at Ser129 by Cdk4 [PhosphoNetworks]; Cdk7 [PhosphoNetworks]; A0A0G2JGW6 [PhosphoNetworks]; Nek4 [PhosphoNetworks]

Target: Nol7
Identifier: Q9D7Z3
Protein name: U3 small nucleolar RNA-associated protein NOL7